PpGpp biosynthesis in Allobacillus salarius

Class: Purine metabolism. Proteins placed by automatic annotation (unreviewed entries).

Sub-pathway: ppGpp from GTP
Step 1 of 2: GTP diphosphokinase (EC 2.7.6.5). Genes: FPQ13_01695 (A0A556PTW6)
  GTP + ATP = guanosine 3'-diphosphate 5'-triphosphate + AMP [RHEA:22088]

Not placed at a step:
Other members. Genes: FPQ13_06790 (A0A556PM93)
